CDP-diacylglycerol biosynthesis I

Organism: Phyllostachys edulis
Source: MosobambooCyc enzyme list, placed on PMN pathways by enzyme name (computationally predicted pathway/genome database)

Reactions in order:
1. glycerone phosphate + NAD(P)H + H+ => sn-glycerol 3-phosphate + NAD(P)+ (EC 1.1.1.94; GLYC3PDEHYDROGBIOSYN-RXN)
   no enzyme is linked to this step in the database
2. an acyl-CoA + sn-glycerol 3-phosphate => a 2-lysophosphatidate + coenzyme A (EC 2.3.1.15; RXN-1381)
   enzyme: acyl-CoA:sn-glycerol-3-phosphate 1-O-acyltransferase, encoded by PH02Gene27248, PH02Gene37836, PH02Gene40670, PH02Gene07711, PH02Gene14414, PH02Gene29237, PH02Gene48935, PH02Gene18306, PH02Gene31123, PH02Gene38993, PH02Gene10134, PH02Gene39638, PH02Gene12541, PH02Gene43261, PH02Gene43263, PH02Gene43266, PH02Gene23063, PH02Gene07405, PH02Gene12369, PH02Gene38850, PH02Gene03950, PH02Gene19433, PH02Gene20869, PH02Gene33911, PH02Gene39728, PH02Gene35866, PH02Gene41185, PH02Gene16754, PH02Gene50809, PH02Gene50961, PH02Gene11382, PH02Gene38766, PH02Gene38767, PH02Gene29747, PH02Gene44403, PH02Gene47331, PH02Gene48237, PH02Gene39283
3. an acyl-CoA + a 2-lysophosphatidate => a phosphatidate + coenzyme A (EC 2.3.1.51; RXN-1623)
   enzyme: acyl-CoA:1-acyl-sn-glycerol-3-phosphate 2-O-acyltransferase, encoded by PH02Gene35194, PH02Gene23092, PH02Gene47556, PH02Gene35986, PH02Gene17835, PH02Gene34638, PH02Gene42095
4. CTP + a phosphatidate + H+ => a CDP-diacylglycerol + diphosphate (EC 2.7.7.41; CDPDIGLYSYN-RXN)
   enzyme: CTP:phosphatidate cytidyltransferase, encoded by PH02Gene00800, PH02Gene14612, PH02Gene10240, PH02Gene29848, PH02Gene06381, PH02Gene17586

Genes (51): PH02Gene27248, PH02Gene37836, PH02Gene40670, PH02Gene07711, PH02Gene14414, PH02Gene29237, PH02Gene48935, PH02Gene18306, PH02Gene31123, PH02Gene38993, PH02Gene10134, PH02Gene39638, PH02Gene12541, PH02Gene43261, PH02Gene43263, PH02Gene43266, PH02Gene23063, PH02Gene07405, PH02Gene12369, PH02Gene38850, PH02Gene03950, PH02Gene19433, PH02Gene20869, PH02Gene33911, PH02Gene39728, PH02Gene35866, PH02Gene41185, PH02Gene16754, PH02Gene50809, PH02Gene50961, PH02Gene11382, PH02Gene38766, PH02Gene38767, PH02Gene29747, PH02Gene44403, PH02Gene47331, PH02Gene48237, PH02Gene39283, PH02Gene35194, PH02Gene23092, PH02Gene47556, PH02Gene35986, PH02Gene17835, PH02Gene34638, PH02Gene42095, PH02Gene00800, PH02Gene14612, PH02Gene10240, PH02Gene29848, PH02Gene06381, PH02Gene17586

Identifier: PWY-5667
Synonyms: CDP-diacylglycerol biosynthesis
Pathway class: CDP-diacylglycerol Biosynthesis
Part of: phosphatidylglycerol biosynthesis II (non-plastidic)
Linked pathways: glycerone phosphate -> glycolysis I (from glucose 6-phosphate); a CDP-diacylglycerol -> cardiolipin biosynthesis I -> phosphatidylserine and phosphatidylethanolamine biosynthesis I
Evidence in the reference record: experimental

Summary (from the reference record of this pathway):
Phospholipids are important membrane components. Most of the phospholipids belong to the category of phosphoglycerides. The simplest phosphoglycerides, which are known as phosphatidates, are composed of a glycerol molecule attached to two fatty acids and one phosphate group. The carboxyl group of each fatty acid is esterified to the hydroxyl groups on carbon-1 and carbon-2 of the glycerol molecule, while the phosphate group is attached to carbon-3 by an ester link. Phosphatidates are precursors for many phosphoglycerides found in animals, plants and yeast, including a phosphatidylinositol, a phosphatidylserine, a phosphatidylethanolamine, and a cardiolipin. As part of the synthesis of these phosphoglycerides, either the phosphatidate or the modifying compound need to be activated by CTP. In some cases, the modifying compound is activated, as in the case of choline and ethanolamine, which form CDP-choline and CDP-ethanolamine, respectively. However, in the case of other compounds, such as L-serine and myo-inositol, the phosphatidate is activated first, forming a CDP-diacylglycerol, which then reacts with the modifying compound to form the phosphoglyceride. In plants, this pathway is found in the cytosol. A variant pathway, CDP-diacylglycerol biosynthesis II operates in the plastid and provides the primary source of phosphatidyl glycerol in the plastids. More information can be found in superpathway of phospholipid biosynthesis II (plants).
